Quorum sensing - Georgenia phoenicis
KEGG pathway gpe02024
Organism: Georgenia phoenicis (Prokaryotes > Bacteria > Actinomycetota > Georgenia)
Derived from the reference map by orthology, which does not show that the pathway is active here.
Only part of this genome's gene assignments is listed here.
Class: Cellular Processes > Cellular community - prokaryotes

[Genes]
* secG (AA0005_09730): preprotein translocase subunit SecG [K03075]
